A KEGG organism pathway
Organism: Chryseobacterium taihuense (Prokaryotes > Bacteria > Bacteroidota > Chryseobacterium)
Derived from the reference map by orthology, which does not show that the pathway is active here.
Only part of this genome's gene assignments is listed here.

Reaction sequence 1 (genes listed for only part of it)
1. L-Glutamate => N-Acetyl-L-glutamate. Reaction R00259.
2. N-Acetyl-L-glutamate => N-Acetyl-L-glutamate 5-phosphate. ATP + N-Acetyl-L-glutamate <=> ADP + N-Acetyl-L-glutamate 5-phosphate (R02649, EC 2.7.2.8). Catalysed by acetylglutamate kinase: argB (NCTC12078_00451).
3. N-Acetyl-L-glutamate 5-phosphate => N-Acetyl-L-glutamate 5-semialdehyde. N-Acetyl-L-glutamate 5-semialdehyde + Orthophosphate + NADP+ <=> N-Acetyl-L-glutamate 5-phosphate + NADPH + H+ (R03443, EC 1.2.1.38). Catalysed by N-acetyl-gamma-glutamyl-phosphate reductase: argC (NCTC12078_00448).
4. N-Acetyl-L-glutamate 5-semialdehyde => N-Acetylornithine. N-Acetylornithine + 2-Oxoglutarate <=> N-Acetyl-L-glutamate 5-semialdehyde + L-Glutamate (R02283, EC 2.6.1.11). Catalysed by acetylornithine/N-succinyldiaminopimelate aminotransferase: argD_1 (NCTC12078_00449), argD_2 (NCTC12078_01385).
5. N-Acetylornithine + Carbamoyl phosphate => N-Acetyl-L-citrulline. Reaction R07245.
6. N-Acetyl-L-citrulline => L-Citrulline. N-Acetyl-L-citrulline + H2O <=> Acetate + L-Citrulline (R09107, EC 3.5.1.16). Catalysed by acetylornithine deacetylase: dapE_1 (NCTC12078_00452).
7. L-Citrulline + L-Aspartate => N-(L-Arginino)succinate. ATP + L-Citrulline + L-Aspartate <=> AMP + Diphosphate + N-(L-Arginino)succinate (R01954, EC 6.3.4.5). Catalysed by argininosuccinate synthase: argG (NCTC12078_00447).
8. N-(L-Arginino)succinate => L-Arginine + Fumarate. N-(L-Arginino)succinate <=> Fumarate + L-Arginine (R01086, EC 4.3.2.1). Catalysed by argininosuccinate lyase: argH (NCTC12078_00453).

Reaction sequence 2 (genes listed for only part of it)
1. Ammonia => L-Glutamine. ATP + L-Glutamate + Ammonia <=> ADP + Orthophosphate + L-Glutamine (R00253, EC 6.3.1.2). Catalysed by glutamine synthetase: glnA (NCTC12078_02496).
2. L-Glutamine => Carbamoyl phosphate. 2 ATP + L-Glutamine + HCO3- + H2O <=> 2 ADP + Orthophosphate + L-Glutamate + Carbamoyl phosphate (R00575, EC 6.3.5.5). Catalysed by carbamoyl-phosphate synthase large subunit: carB (NCTC12078_00457); carbamoyl-phosphate synthase small subunit: carA (NCTC12078_00456).
3. Carbamoyl phosphate => L-Citrulline. Reaction R01398.
4. L-Citrulline => N-(L-Arginino)succinate. Reaction R01954 (argG), as in step 7 of reaction sequence 1.
5. N-(L-Arginino)succinate => L-Arginine. Reaction R01086 (argH), as in step 8 of reaction sequence 1.
6. L-Arginine => CO2 + Ammonia. Reaction R13308.

Further reactions
  N-Acetylornithine => L-Ornithine. N-Acetylornithine + H2O <=> Acetate + L-Ornithine (R00669, EC 3.5.1.16). Catalysed by acetylornithine deacetylase: dapE_1.
  L-Glutamate <=> Ammonia. L-Glutamate + NADP+ + H2O <=> 2-Oxoglutarate + Ammonia + NADPH + H+ (R00248, EC 1.4.1.4). Catalysed by glutamate dehydrogenase (NADP+): gdh (NCTC12078_02416).
  L-Glutamine => Ammonia. L-Glutamine + H2O <=> L-Glutamate + Ammonia (R00256, EC 6.3.5.5). Catalysed by carbamoyl-phosphate synthase large subunit: carB; carbamoyl-phosphate synthase small subunit: carA.
  2-Oxoglutarate => L-Glutamate. L-Aspartate + 2-Oxoglutarate <=> Oxaloacetate + L-Glutamate (R00355, EC 2.6.1.1). Catalysed by aspartate aminotransferase: NCTC12078_00653, NCTC12078_00700, aspC (NCTC12078_03242).

The pathway described above: Arginine biosynthesis - Chryseobacterium taihuense
KEGG pathway ctai00220
Class: Metabolism > Amino acid metabolism
